Organism: Xylanimonas protaetiae. Proteins placed by automatic annotation (unreviewed entries).

Member: assimilatory sulfite reductase (ferredoxin) (EC 1.8.7.1). Genes: ET471_13960 (A0A4P6FBV0)
  hydrogen sulfide + 6 oxidized [2Fe-2S]-[ferredoxin] + 3 H2O = sulfite + 6 reduced [2Fe-2S]-[ferredoxin] + 7 H(+) [RHEA:23132]

Pathway: nitrate reduction (assimilation) (nitrogen metabolism) in Xylanimonas protaetiae.
